A KEGG organism pathway
Organism: Ligilactobacillus acidipiscis (Prokaryotes > Bacteria > Bacilli > Ligilactobacillus)
Projected from a reference pathway through KEGG orthologs, so not all of it need apply to this organism.

Reactions
* UDP-glucose <=> UDP-glucuronate. UDP-glucose + H2O + 2 NAD+ <=> UDP-glucuronate + 2 NADH + 2 H+ (R00286, EC 1.1.1.22). Catalysed by UDPglucose 6-dehydrogenase: LAC1533_2277.
* Xylitol <=> D-Xylulose. Xylitol + NAD+ <=> D-Xylulose + NADH + H+ (R01896, EC 1.1.1.14). Catalysed by L-iditol 2-dehydrogenase: LAC1533_0410.
* D-Glucose 1-phosphate => UDP-glucose. UTP + D-Glucose 1-phosphate <=> Diphosphate + UDP-glucose (R00289, EC 2.7.7.9). Catalysed by UTP--glucose-1-phosphate uridylyltransferase: LAC1533_1598, LAC1533_2095.
* 2-Dehydro-3-deoxy-D-gluconate <=> (4S)-4,6-Dihydroxy-2,5-dioxohexanoate. 2-Dehydro-3-deoxy-D-gluconate + NAD+ <=> (4S)-4,6-Dihydroxy-2,5-dioxohexanoate + NADH + H+ (R01542, EC 1.1.1.127). Catalysed by 2-dehydro-3-deoxy-D-gluconate 5-dehydrogenase: LAC1533_0667.
* D-Ribulose 5-phosphate <=> D-Xylulose 5-phosphate (R01529, EC 5.1.3.1). Catalysed by ribulose-phosphate 3-epimerase: LAC1533_1028.
* D-Ribulose 1-phosphate <=> Glycerone phosphate + Glycolaldehyde (R12696, EC 4.1.2.17). Catalysed by L-fuculose-phosphate aldolase: LAC1533_1952, LAC1533_1622.
* L-Arabinose <=> L-Ribulose (R01761, EC 5.3.1.4). Catalysed by L-arabinose isomerase: LAC1533_2385.
* L-Ribulose 5-phosphate <=> D-Xylulose 5-phosphate (R05850, EC 5.1.3.4). Catalysed by L-ribulose-5-phosphate 4-epimerase: LAC1533_2386.

The pathway described above: Pentose and glucuronate interconversions - Ligilactobacillus acidipiscis
KEGG pathway laca00040
Class: Metabolism > Carbohydrate metabolism
